Organism: Ascidiaceihabitans donghaensis. Proteins placed by automatic annotation (unreviewed entries).

Sub-pathway: phosphatidylglycerol from CDP-diacylglycerol
Step 2 of 2: phosphatidylglycerophosphatase (EC 3.1.3.27). Genes: pgpA (ASD8599_02083, A0A2R8BE21)
  a 1,2-diacyl-sn-glycero-3-phospho-(1'-sn-glycero-3'-phosphate) + H2O = a 1,2-diacyl-sn-glycero-3-phospho-(1'-sn-glycerol) + phosphate [RHEA:33751]

Pathway: phosphatidylglycerol biosynthesis (phospholipid metabolism) in Ascidiaceihabitans donghaensis.
